Organism: Sphingobacterium haloxyli. Proteins placed by automatic annotation (unreviewed entries).

Sub-pathway: L-glutamate from L-proline
Step 2 of 2: L-glutamate gamma-semialdehyde dehydrogenase (EC 1.2.1.88). Genes: pruA (C5745_09145, A0A2S9J3V5)
  L-glutamate 5-semialdehyde + NAD(+) + H2O = L-glutamate + NADH + 2 H(+) [RHEA:30235]

Pathway: L-proline degradation into L-glutamate (amino-acid degradation) in Sphingobacterium haloxyli.
